Organism: Tistrella mobilis KA081020-065. Proteins placed by automatic annotation (unreviewed entries).

Sub-pathway: D-glyceraldehyde 3-phosphate and beta-D-fructose 6-phosphate from D-ribose 5-phosphate and D-xylulose 5-phosphate (non-oxidative stage)
Step 2 of 3: transaldolase (EC 2.2.1.2). Genes: tal (TMO_2990, I3TPZ0)
  D-sedoheptulose 7-phosphate + D-glyceraldehyde 3-phosphate = D-erythrose 4-phosphate + beta-D-fructose 6-phosphate [RHEA:17053]

Pathway: pentose phosphate pathway (carbohydrate degradation) in Tistrella mobilis KA081020-065.
